Organism: Paracoccus sanguinis. Proteins placed by automatic annotation (unreviewed entries).

Sub-pathway: 1-deoxy-D-xylulose 5-phosphate from D-glyceraldehyde 3-phosphate and pyruvate
Step 1 of 1: 1-deoxy-D-xylulose-5-phosphate synthase (EC 2.2.1.7). Genes: dxs (SAMN05444276_10769, A0A1H3C1V0)
  D-glyceraldehyde 3-phosphate + pyruvate + H(+) = 1-deoxy-D-xylulose 5-phosphate + CO2 [RHEA:12605]

Pathway: 1-deoxy-D-xylulose 5-phosphate biosynthesis (metabolic intermediate biosynthesis) in Paracoccus sanguinis.
